Organism: Gottfriedia solisilvae. Proteins placed by automatic annotation (unreviewed entries).

Member: purine-nucleoside phosphorylase (EC 2.4.2.1). Genes: deoD (GCM10007380_11110, A0A8J3ADB3), deoD (GCM10007380_35620, A0A8J3EZG6)
  a purine 2'-deoxy-D-ribonucleoside + phosphate = a purine nucleobase + 2-deoxy-alpha-D-ribose 1-phosphate [RHEA:36431]

Pathway: purine nucleoside salvage (purine metabolism) in Gottfriedia solisilvae.
